Pyruvate metabolism in Facklamia languida CCUG 37842
Subsystem of AGORA2 Facklamia languida CCUG 37842, a genome-scale metabolic model of Facklamia languida CCUG 37842, version 2.01. It holds 8 reactions and 9 genes.

1. aldehyde dehydrogenase (aminoacetaldehyde, nad[c]), EC 1.2.1.3
   Aminoacetaldehyde + H2O + NAD+ ⇌ Glycine + 2 H+ + NADH  (cytosol)
   Genes: HMPREF9708_RS00590

2. acetate kinase, EC 2.7.2.1
   Acetate + ATP ⇌ Acetyl phosphate + ADP  (cytosol)
   Genes: HMPREF9708_RS00955

3. phosphotransacetylase, EC 2.3.1.8
   Acetyl-CoA + phosphate ⇌ Acetyl phosphate + CoA  (cytosol)
   Genes: HMPREF9708_RS04580

4. alcohol dehydrogenase (glycerol), EC 1.1.1.1
   D-Glyceraldehyde + H+ + NADH ⇌ Glycerol + NAD+  (cytosol)
   Genes: HMPREF9708_RS03075

5. Malic Enzyme (NADP), EC 1.1.1.40
   L-malate + NADP+ → CO2 + NADPH + Pyruvate  (cytosol)
   Genes: HMPREF9708_RS04815

6. pyruvate formate lyase, EC 2.3.1.54
   CoA + Pyruvate → Acetyl-CoA + Formate  (cytosol)
   Genes: HMPREF9708_RS07205 or HMPREF9708_RS07210

7. Hydroxyacylglutathione Hydrolase, EC 3.1.2.6
   H2O + (R)-S-lactoylglutathionate(1-) → Reduced glutathione + H+ + D-lactate  (cytosol)
   Genes: HMPREF9708_RS01540

8. Lactoylglutathione Lyase, EC 4.4.1.5
   Reduced glutathione + methylglyoxal → (R)-S-lactoylglutathionate(1-)  (cytosol)
   Genes: HMPREF9708_RS01090